A KEGG organism pathway
Organism: Kutzneria buriramensis (Prokaryotes > Bacteria > Actinomycetota > Kutzneria)
Derived from the reference map by orthology, which does not show that the pathway is active here.
Only part of this genome's gene assignments is listed here.

Genes
- Q4V65_32195: Ku protein [K10979]

This pathway is Non-homologous end-joining - Kutzneria buriramensis.
KEGG pathway kbr03450
Class: Genetic Information Processing > Replication and repair
